Path2Models BMID000000140345: Carotenoid biosynthesis
Organism: Meleagris gallopavo
1 reaction and 1 gene.
The model assigns no subsystems; reactions are grouped by the KEGG pathway of their KEGG reaction, so a group may be only a fragment of its pathway. Arrows are two-way because the pipeline did not curate directions.

- 2 Farnesyl diphosphate <=> diphosphate(3-) + presqualene diphosphate in the intracellular. farnesyl-diphosphate:farnesyl-diphosphate farnesyltransferase (EC 2.5.1.-, 2.5.1.103, 2.5.1.21, 2.5.1.96), encoded by FDFT1. KEGG R00702.